Organism: Petunia axillaris
Source: MapMan bin assignment (PLAZA 5.0)

Genes assigned to this bin (5):
Peaxi162Scf00205g01218 Peaxi162Scf00207g01241 Peaxi162Scf00228g00621 Peaxi162Scf00699g00521 Peaxi162Scf01160g00149

MapMan bin: RNA processing > RNA 3'-end processing > mRNA polyadenylation > poly(A) RNA polymerase activity > poly(A) RNA polymerase
Identifier: 16.3.1.1.1
Parent bin: RNA processing > RNA 3'-end processing > mRNA polyadenylation > poly(A) RNA polymerase activity
